Pathway: Carotenoid biosynthesis - Metarhizium brunneum
KEGG pathway mbrn00906
Organism: Metarhizium brunneum (Eukaryotes > Fungi > Ascomycetes > Sordariomycetes)
Genes are placed on KEGG's reference pathway by orthology. The organism may not use every step.
Class: Metabolism > Metabolism of terpenoids and polyketides

[Neurosporaxanthin biosynthesis, fungi, lycopene => neurosporaxanthin (module M01042, partly present)]
1. Lycopene => 3,4-Dehydrolycopene. Reaction R07518. No gene is listed for this step.
2. 3,4-Dehydrolycopene => Torulene. Reaction R10508. No gene is listed for this step.
3. Torulene => 4'-Apo-beta,psi-caroten-4'-al. Torulene + Oxygen <=> 4'-Apo-beta,psi-caroten-4'-al + 3-Methyl-2-butenal (R09782, EC 1.13.11.59). Catalysed by torulene dioxygenase: Bco1 (26246903).
4. 4'-Apo-beta,psi-caroten-4'-al => Neurosporaxanthin. 4'-Apo-beta,psi-caroten-4'-al + NAD+ + H2O <=> Neurosporaxanthin + NADH + H+ (R09783, EC 1.2.1.82). Catalysed by beta-apo-4'-carotenal oxygenase: carD (26241567).
